Organism: Halovibrio salipaludis. Proteins placed by automatic annotation (unreviewed entries).

Sub-pathway: sn-glycerol 3-phosphate from glycerol
Step 1 of 1: glycerol kinase (EC 2.7.1.30). Genes: glpK (CK501_10410, A0A2A2F3N4), glpK (CK501_08490, A0A2A2F4E9)
  glycerol + ATP = sn-glycerol 3-phosphate + ADP + H(+) [RHEA:21644]

Pathway: glycerol degradation via glycerol kinase pathway (polyol metabolism) in Halovibrio salipaludis.
